Pathway: Phenylalanine, tyrosine and tryptophan biosynthesis - Aquimarina muelleri
KEGG pathway amue00400
Organism: Aquimarina muelleri (Prokaryotes > Bacteria > Bacteroidota > Aquimarina)
Derived from the reference map by orthology, which does not show that the pathway is active here.
Only part of this genome's gene assignments is listed here.
Class: Metabolism > Amino acid metabolism

Tryptophan biosynthesis, chorismate => tryptophan (module M00023, complete in this genome)
1) Chorismate => Anthranilate. Chorismate + Ammonia <=> Anthranilate + Pyruvate + H2O (R00985, EC 4.1.3.27). Catalysed by anthranilate synthase component I: ACSTS3_01830. Alternatively: Chorismate + L-Glutamine <=> Anthranilate + Pyruvate + L-Glutamate (R00986, EC 4.1.3.27). Catalysed by anthranilate synthase component I: ACSTS3_01830.
2) Anthranilate <=> N-(5-Phospho-D-ribosyl)anthranilate. Reaction R01073.
3) N-(5-Phospho-D-ribosyl)anthranilate <=> 1-(2-Carboxyphenylamino)-1-deoxy-D-ribulose 5-phosphate. Reaction R03509.
4) 1-(2-Carboxyphenylamino)-1-deoxy-D-ribulose 5-phosphate <=> Indoleglycerol phosphate. Reaction R03508.
5) Indoleglycerol phosphate <=> L-Tryptophan. L-Serine + Indoleglycerol phosphate <=> L-Tryptophan + D-Glyceraldehyde 3-phosphate + H2O (R02722, EC 4.2.1.20). Catalysed by tryptophan synthase alpha chain: trpA (ACSTS3_01790).

Further reactions
  2-Dehydro-3-deoxy-D-arabino-heptonate 7-phosphate => 3-Dehydroquinate. 2-Dehydro-3-deoxy-D-arabino-heptonate 7-phosphate <=> 3-Dehydroquinate + Orthophosphate (R03083, EC 4.2.3.4). Catalysed by 3-dehydroquinate synthase: aroB (ACSTS3_06635).
  3-Dehydroquinate <=> 3-Dehydroshikimate. 3-Dehydroquinate <=> 3-Dehydroshikimate + H2O (R03084, EC 4.2.1.10). Catalysed by 3-dehydroquinate dehydratase II: aroQ (ACSTS3_05910).
  Phenylpyruvate <=> L-Phenylalanine. L-Phenylalanine + 2-Oxoglutarate <=> Phenylpyruvate + L-Glutamate (R00694, EC 2.6.1.1, 2.6.1.9). Catalysed by aspartate aminotransferase: ACSTS3_12750; histidinol-phosphate aminotransferase: hisC (ACSTS3_05540).
  3-(4-Hydroxyphenyl)pyruvate <=> L-Tyrosine. L-Tyrosine + 2-Oxoglutarate <=> 3-(4-Hydroxyphenyl)pyruvate + L-Glutamate (R00734, EC 2.6.1.1, 2.6.1.9). Catalysed by aspartate aminotransferase: ACSTS3_12750; histidinol-phosphate aminotransferase: hisC.
  Indoleglycerol phosphate <=> Indole. Indoleglycerol phosphate <=> Indole + D-Glyceraldehyde 3-phosphate (R02340, EC 4.2.1.20). Catalysed by tryptophan synthase alpha chain: trpA.
  Indole => L-Tryptophan. L-Serine + Indole <=> L-Tryptophan + H2O (R00674, EC 4.2.1.20). Catalysed by tryptophan synthase alpha chain: trpA.

Modules complete in this genome
  Tryptophan biosynthesis, chorismate => tryptophan (M00023)
